Organism: Azospirillum ramasamyi. Proteins placed by automatic annotation (unreviewed entries).

Member: ethanolamine ammonia-lyase (EC 4.3.1.7). Genes: eutB (DM194_22670, A0A2U9SCB8), eutC (DM194_22665, A0A2U9SDL2)
  ethanolamine = acetaldehyde + NH4(+) [RHEA:15313]

Pathway: ethanolamine degradation (amine and polyamine degradation) in Azospirillum ramasamyi.
